Pathway: Acarbose and validamycin biosynthesis - Corynebacterium geronticis
KEGG pathway cgk00525
Organism: Corynebacterium geronticis (Prokaryotes > Bacteria > Actinomycetota > Corynebacterium)
Derived from the reference map by orthology, which does not show that the pathway is active here.
Class: Metabolism > Biosynthesis of other secondary metabolites

## Reactions
  D-Glucose 1-phosphate => dTDP-glucose. dTTP + D-Glucose 1-phosphate <=> Diphosphate + dTDP-glucose (R02328, EC 2.7.7.24). Catalysed by glucose-1-phosphate thymidylyltransferase: rmlA (CGERO_09880).
  dTDP-glucose => dTDP-4-oxo-6-deoxy-D-glucose. dTDP-glucose <=> dTDP-4-oxo-6-deoxy-D-glucose + H2O (R06513, EC 4.2.1.46). Catalysed by dTDP-glucose 4,6-dehydratase: rmlB (CGERO_09870).
